MapMan bin: External stimuli response > light > UV-A/blue light > zeitlupe-mediated photoperception > substrate adaptor of SCF E3 ubiquitin ligase complex (ADO)
Species: Cucumis sativus L.
Database: MapMan bin assignment (PLAZA 5.0)
Identifier: 26.1.2.3.1
Parent bin: External stimuli response > light > UV-A/blue light > zeitlupe-mediated photoperception

Genes assigned to this bin (2):
- CsaV3_2G008460
- CsaV3_5G014370
